MapMan bin: Solute transport > carrier-mediated transport > MOP superfamily > lipid-linked oligosaccharide transporter (RFT)
Species: Allium sativum
Database: MapMan bin assignment (PLAZA 5.0)
Identifier: 24.2.4.2
Parent bin: Solute transport > carrier-mediated transport > MOP superfamily

Genes assigned to this bin (1):
- Asa6G06369
